Organism: Citrobacter freundii CFNIH1, genome GCA_000648515.1 (Gammaproteobacteria); 12 of 14 orthologous groups of one pathway present.

- GlnS, Glutamyl-tRNA synthetase (COG0008; EC 6.1.1.17): CFNIH1_10410 (AHY11904.1, 298 aa), CFNIH1_13505 (AHY12493.1, 555 aa), CFNIH1_23435 (AHY14375.1, 471 aa)
  tRNA(Glu) + L-glutamate + ATP = L-glutamyl-tRNA(Glu) + AMP + diphosphate
- HemA, Glutamyl-tRNA reductase (COG0373; EC 1.2.1.70): CFNIH1_19535 (AHY13637.1, 418 aa)
  (S)-4-amino-5-oxopentanoate + tRNA(Glu) + NADP(+) = L-glutamyl-tRNA(Glu) + NADPH + H(+)
- HemL, Glutamate-1-semialdehyde aminotransferase (COG0001; EC 5.4.3.8): CFNIH1_10460 (AHY11914.1, 426 aa)
  (S)-4-amino-5-oxopentanoate = 5-aminolevulinate
- HemB, Delta-aminolevulinic acid dehydratase (porphobilinogen synthase) (COG0113; EC 4.2.1.24): CFNIH1_11925 (AHY12192.1, 324 aa)
  2 5-aminolevulinate = porphobilinogen + 2 H2O + H(+)
- HemC, Porphobilinogen deaminase (COG0181; EC 2.5.1.61): CFNIH1_03825 (AHY10676.1, 313 aa)
  4 porphobilinogen + H2O = hydroxymethylbilane + 4 NH4(+)
- HemD, Uroporphyrinogen-III synthase (COG1587; EC 4.2.1.75): CFNIH1_03830 (AHY10677.1, 246 aa)
  hydroxymethylbilane = uroporphyrinogen III + H2O
- HemE, Uroporphyrinogen-III decarboxylase (COG0407; EC 4.1.1.37): CFNIH1_07590 (AHY11375.1, 354 aa)
  uroporphyrinogen III + 4 H(+) = coproporphyrinogen III + 4 CO2
- HemF, Coproporphyrinogen III oxidase, oxygen-dependent (COG0408; EC 1.3.3.3): CFNIH1_23630 (AHY14410.1, 299 aa)
  coproporphyrinogen III + O2 + 2 H(+) = protoporphyrinogen IX + 2 CO2 + 2 H2O
- HemN, Coproporphyrinogen III oxidase, SAM-dependent (COG0635; EC 1.3.98.3): CFNIH1_01750 (AHY10287.1, 378 aa), CFNIH1_06890 (AHY11249.1, 457 aa)
  coproporphyrinogen III + 2 S-adenosyl-L-methionine = protoporphyrinogen IX + 2 5'-deoxyadenosine + 2 L-methionine + 2 CO2
- FldA, Protoporphyrinogen IX dehydrogenase (menaquionone) (COG0716; EC 1.3.5.3): CFNIH1_00885 (AHY10126.1, 149 aa), CFNIH1_01460 (AHY10232.1, 173 aa), CFNIH1_06755 (AHY11226.1, 149 aa), CFNIH1_13550 (AHY12501.1, 176 aa)
  protoporphyrinogen IX + 3 a quinone = protoporphyrin IX + 3 a quinol
- HemH, Protoheme ferro-lyase (ferrochelatase) (COG0276; EC 4.99.1.1): CFNIH1_12535 (AHY12313.1, 320 aa)
- CysG2, Siroheme synthase (precorrin-2 oxidase/ferrochelatase domain) (COG1648; EC 1.3.1.76): CFNIH1_04580 (AHY10815.1, 457 aa)
  precorrin-2 + NAD(+) = sirohydrochlorin + NADH + 2 H(+)
Not found in this genome: HemY (COG1232), HemJ (COG1981)

Pathway or system: Heme biosynthesis.
